A KEGG organism pathway
Organism: Serratia odorifera (Prokaryotes > Bacteria > Enterobacteria > Serratia)
Derived from the reference map by orthology, which does not show that the pathway is active here.

Reaction sequence 1:
1. Pyruvate + Thiamin diphosphate => 2-(alpha-Hydroxyethyl)thiamine diphosphate. Pyruvate + Thiamin diphosphate <=> 2-(alpha-Hydroxyethyl)thiamine diphosphate + CO2 (R00014, EC 1.2.4.1). Catalysed by pyruvate dehydrogenase E1 component: aceE (NCTC11214_02607).
2. 2-(alpha-Hydroxyethyl)thiamine diphosphate + Enzyme N6-(lipoyl)lysine <=> [Dihydrolipoyllysine-residue acetyltransferase] S-acetyldihydrolipoyllysine + Thiamin diphosphate (R03270, EC 1.2.4.1). Catalysed by pyruvate dehydrogenase E1 component: aceE.
3. [Dihydrolipoyllysine-residue acetyltransferase] S-acetyldihydrolipoyllysine <=> Acetyl-CoA + Enzyme N6-(dihydrolipoyl)lysine. Acetyl-CoA + Enzyme N6-(dihydrolipoyl)lysine <=> CoA + [Dihydrolipoyllysine-residue acetyltransferase] S-acetyldihydrolipoyllysine (R02569, EC 2.3.1.12). Catalysed by pyruvate dehydrogenase E2 component (dihydrolipoyllysine-residue acetyltransferase): aceF (NCTC11214_02608).
- Alternative to steps 1-3: Pyruvate => Acetyl-CoA. Pyruvate + CoA + NAD+ <=> Acetyl-CoA + CO2 + NADH + H+ (R00209, EC 1.2.1.104). Catalysed by pyruvate dehydrogenase E1 component: aceE; dihydrolipoyl dehydrogenase: merA (NCTC11214_01510), lpdA (NCTC11214_02609); pyruvate dehydrogenase E2 component (dihydrolipoyllysine-residue acetyltransferase): aceF. Alternatively: 2 Reduced ferredoxin + Acetyl-CoA + CO2 + 2 H+ <=> 2 Oxidized ferredoxin + Pyruvate + CoA (R01196, EC 1.2.7.1). Catalysed by pyruvate-ferredoxin/flavodoxin oxidoreductase: porA (NCTC11214_04289). Alternatively: Pyruvate + CoA + Oxidized flavodoxin <=> Acetyl-CoA + CO2 + Reduced flavodoxin (R10866, EC 1.2.8.1). Catalysed by pyruvate-ferredoxin/flavodoxin oxidoreductase: porA.
4. Enzyme N6-(dihydrolipoyl)lysine <=> Enzyme N6-(lipoyl)lysine. Enzyme N6-(dihydrolipoyl)lysine + NAD+ <=> Enzyme N6-(lipoyl)lysine + NADH + H+ (R07618, EC 1.8.1.4). Catalysed by dihydrolipoyl dehydrogenase: merA, lpdA.

Reaction sequence 2:
1. Acetyl-CoA <=> Acetyl phosphate. Acetyl-CoA + Orthophosphate <=> CoA + Acetyl phosphate (R00230, EC 2.3.1.8). Catalysed by phosphate acetyltransferase: pta (NCTC11214_03360).
2. Acetyl phosphate <=> Acetate. ATP + Acetate <=> ADP + Acetyl phosphate (R00315, EC 2.7.2.1). Catalysed by acetate kinase: ackA (NCTC11214_03361).

Reaction sequence 3:
1. Phosphoenolpyruvate + CO2 => Oxaloacetate. Orthophosphate + Oxaloacetate <=> H2O + Phosphoenolpyruvate + CO2 (R00345, EC 4.1.1.31). Catalysed by phosphoenolpyruvate carboxylase: ppc (NCTC11214_01518).
2. Oxaloacetate <=> (S)-Malate. (S)-Malate + NAD+ <=> Oxaloacetate + NADH + H+ (R00342, EC 1.1.1.37). Catalysed by malate dehydrogenase: mdh (NCTC11214_01134).

Further reactions:
- (S)-Malate <=> Pyruvate + CO2. (S)-Malate + NADP+ <=> Pyruvate + CO2 + NADPH + H+ (R00216, EC 1.1.1.40). Catalysed by malate dehydrogenase (oxaloacetate-decarboxylating)(NADP+): maeB (NCTC11214_03190).
- Pyruvate <=> Phosphoenolpyruvate. ATP + Pyruvate + H2O <=> AMP + Phosphoenolpyruvate + Orthophosphate (R00199, EC 2.7.9.2). Catalysed by pyruvate, water dikinase: ppsA (NCTC11214_04659).
- Phosphoenolpyruvate => Pyruvate. ATP + Pyruvate <=> ADP + Phosphoenolpyruvate (R00200, EC 2.7.1.40). Catalysed by pyruvate kinase: pykA_2 (NCTC11214_04098), pykF (NCTC11214_04636).
- Acetyl phosphate => Acetate. Acetyl phosphate + H2O <=> Acetate + Orthophosphate (R00317, EC 3.6.1.7). Catalysed by acylphosphatase: yccX (NCTC11214_05056).
- Acetyl-CoA + Formate <=> Pyruvate. Acetyl-CoA + Formate <=> CoA + Pyruvate (R00212, EC 2.3.1.54). Catalysed by formate C-acetyltransferase: pflB (NCTC11214_05181).
- Acetate <=> Acetyl adenylate. ATP + Acetate <=> Diphosphate + Acetyl adenylate (R00316, EC 6.2.1.1). Catalysed by acetyl-CoA synthetase: acs_1 (NCTC11214_01230).
- Acetyl adenylate <=> Acetyl-CoA. Acetyl adenylate + CoA <=> AMP + Acetyl-CoA (R00236, EC 6.2.1.1). Catalysed by acetyl-CoA synthetase: acs_1.
- Acetyl-CoA => (S)-Malate. (S)-Malate + CoA <=> Acetyl-CoA + H2O + Glyoxylate (R00472, EC 2.3.3.9). Catalysed by malate synthase: aceB_1 (NCTC11214_02113).
- (S)-Malate <=> Pyruvate. (S)-Malate + NAD+ <=> Pyruvate + CO2 + NADH + H+ (R00214, EC 1.1.1.38). Catalysed by malate dehydrogenase (oxaloacetate-decarboxylating): maeA (NCTC11214_05364).
- Pyruvate => Acetate. Pyruvate + Ubiquinone + H2O <=> Acetate + Ubiquinol + CO2 (R03145, EC 1.2.5.1). Catalysed by pyruvate dehydrogenase (quinone): poxB_2 (NCTC11214_05222).
- Acetyl-CoA => Malonyl-CoA. ATP + Acetyl-CoA + HCO3- <=> ADP + Orthophosphate + Malonyl-CoA (R00742, EC 6.4.1.2). Catalysed by acetyl-CoA carboxylase, biotin carboxylase subunit: accC (NCTC11214_02257), accA1_2 (NCTC11214_05514); acetyl-CoA carboxylase carboxyl transferase subunit alpha: accA (NCTC11214_02871); acetyl-CoA carboxylase carboxyl transferase subunit beta: accD (NCTC11214_03338); acetyl-CoA carboxylase biotin carboxyl carrier protein: accB (NCTC11214_02258).
- Acetyl-CoA => alpha-Isopropylmalate. alpha-Isopropylmalate + CoA <=> Acetyl-CoA + 3-Methyl-2-oxobutanoic acid + H2O (R01213, EC 2.3.3.13). Catalysed by 2-isopropylmalate synthase: leuA_1 (NCTC11214_00785), leuA_2 (NCTC11214_04945).
- Pyruvate <=> (R)-Lactate. (R)-Lactate + Quinone <=> Pyruvate + Hydroquinone (R11591, EC 1.1.5.12). Catalysed by D-lactate dehydrogenase (quinone): dld (NCTC11214_05553).
- (R)-Lactate <=> Pyruvate. (R)-Lactate + NAD+ <=> Pyruvate + NADH + H+ (R00704, EC 1.1.1.28). Catalysed by D-lactate dehydrogenase (quinone): dld; D-lactate dehydrogenase: ldhA (NCTC11214_04294).
- Oxaloacetate <=> Phosphoenolpyruvate. ATP + Oxaloacetate <=> ADP + Phosphoenolpyruvate + CO2 (R00341, EC 4.1.1.49). Catalysed by phosphoenolpyruvate carboxykinase (ATP): pckA_2 (NCTC11214_01375), pckA_3 (NCTC11214_04737).
- Phosphoenolpyruvate => Pyruvate. Nucleoside triphosphate + Pyruvate <=> NDP + Phosphoenolpyruvate (R02320, EC 2.7.1.40). Catalysed by pyruvate kinase: pykA_2, pykF.
- (S)-Malate <=> Fumarate. (S)-Malate <=> Fumarate + H2O (R01082, EC 4.2.1.2). Catalysed by fumarate hydratase, class I: fumA (NCTC11214_02592); fumarate hydratase, class II: fumC_2 (NCTC11214_04527).
- Fumarate => Succinate. Quinone + Succinate <=> Hydroquinone + Fumarate (R02164, EC 1.3.5.1). Catalysed by succinate dehydrogenase flavoprotein subunit: frdA (NCTC11214_01188); succinate dehydrogenase iron-sulfur subunit: frdB (NCTC11214_01189); succinate dehydrogenase subunit C: frdC (NCTC11214_01190); succinate dehydrogenase subunit D: frdD (NCTC11214_01191).
- (S)-Malate <=> Oxaloacetate. (S)-Malate + FAD <=> Oxaloacetate + FADH2 (R01257, EC 1.1.5.4). Catalysed by malate dehydrogenase (quinone): mqo (NCTC11214_05398).
- (S)-Lactate => Pyruvate. (S)-Lactate + 2 Ferricytochrome c <=> Pyruvate + 2 Ferrocytochrome c + 2 H+ (R00196, EC 1.1.2.3). Catalysed by L-lactate dehydrogenase (cytochrome): lldD (NCTC11214_02763).
- Ethanol <=> Acetaldehyde. Ethanol + NADP+ <=> Acetaldehyde + NADPH + H+ (R00746, EC 1.1.1.2). Catalysed by alcohol dehydrogenase (NADP+): adhC2_1 (NCTC11214_00289), adhC2_2 (NCTC11214_02493), yahK (NCTC11214_03597).
- Acetaldehyde <=> Acetyl-CoA. Acetaldehyde + CoA + NAD+ <=> Acetyl-CoA + NADH + H+ (R00228, EC 1.2.1.10). Catalysed by acetaldehyde dehydrogenase / alcohol dehydrogenase: adhE_1 (NCTC11214_04181).
- Acetaldehyde <=> Acetate. Acetaldehyde + NAD+ + H2O <=> Acetate + NADH + H+ (R00710, EC 1.2.1.3). Catalysed by aldehyde dehydrogenase (NAD+): feaB_2 (NCTC11214_00495), xylG_1 (NCTC11214_00930), astD_2 (NCTC11214_03936), puuC_2 (NCTC11214_04454).
- Acetaldehyde <=> Acetate. Acetaldehyde + NADP+ + H2O <=> Acetate + NADPH + H+ (R00711, EC 1.2.1.-). Catalysed by aldehyde dehydrogenase: aldB_2 (NCTC11214_04397).
- Ethanol <=> Acetaldehyde. Ethanol + NAD+ <=> Acetaldehyde + NADH + H+ (R00754, EC 1.1.1.1). Catalysed by S-(hydroxymethyl)glutathione dehydrogenase / alcohol dehydrogenase: frmA_1 (NCTC11214_05375), frmA_2 (NCTC11214_05376); acetaldehyde dehydrogenase / alcohol dehydrogenase: adhE_1; alcohol dehydrogenase, propanol-preferring: adhA (NCTC11214_02131).
- (R)-S-Lactoylglutathione => (R)-Lactate. (R)-S-Lactoylglutathione + H2O <=> Glutathione + (R)-Lactate (R01736, EC 3.1.2.6). Catalysed by hydroxyacylglutathione hydrolase: gloB (NCTC11214_00591), NCTC11214_05096.
- (R)-Lactaldehyde <=> Methylglyoxal. (R)-Lactaldehyde + NAD+ <=> Methylglyoxal + NADH + H+ (R02527, EC 1.1.1.79). Catalysed by glyoxylate/hydroxypyruvate reductase: ghrA_1 (NCTC11214_04059), ghrA_2 (NCTC11214_04464).
- Methylglyoxal => Pyruvate. Methylglyoxal + NAD+ + H2O <=> Pyruvate + NADH + H+ (R00203, EC 1.2.1.22). Catalysed by lactaldehyde dehydrogenase / glycolaldehyde dehydrogenase: aldA_2 (NCTC11214_04371).
- (S)-Lactaldehyde => (S)-Lactate. (S)-Lactaldehyde + NAD+ + H2O <=> (S)-Lactate + NADH + H+ (R01446, EC 1.2.1.22). Catalysed by lactaldehyde dehydrogenase / glycolaldehyde dehydrogenase: aldA_2.
- (R)-S-Lactoylglutathione <=> Methylglyoxal. (R)-S-Lactoylglutathione <=> Glutathione + Methylglyoxal (R02530, EC 4.4.1.5). Catalysed by lactoylglutathione lyase: gloA (NCTC11214_04619).
- Ethanol => Acetaldehyde. Ethanol + Ubiquinone <=> Acetaldehyde + Ubiquinol (R09479, EC 1.1.5.5). Catalysed by alcohol dehydrogenase (quinone), cytochrome c subunit: adhB_1 (NCTC11214_01213), NCTC11214_04703.

Other genes on the map:
- ghrB (NCTC11214_01778): Glyoxylate/hydroxypyruvate reductase B [K00090; EC 1.1.1.79, 1.1.1.81, 1.1.1.215]
- ycgM (NCTC11214_04126): 2-keto-4-pentenoate hydratase/2-oxohepta-3-ene-1,7-dioic acid hydratase (catechol pathway) K29029

Compounds on the reference map, across all species:
Pyruvate; Acetyl-CoA; Acetate; Oxaloacetate; Succinate; Formate; Thiamin diphosphate; Phosphoenolpyruvate; Malonyl-CoA; Acetaldehyde; Fumarate; (S)-Malate; (S)-Lactate; Acetyl phosphate; (R)-Lactate; Acetoacetyl-CoA; (S)-Lactaldehyde; Ethanol; Methylglyoxal; (R)-Lactaldehyde; (R)-2-Hydroxybutane-1,2,4-tricarboxylate; (R)-2-Ethylmalate; alpha-Isopropylmalate; Acetylenedicarboxylate; (R)-S-Lactoylglutathione; 2-Hydroxyethylenedicarboxylate; 2-(alpha-Hydroxyethyl)thiamine diphosphate; Acetyl adenylate; 2-Propylmalate; Enzyme N6-(lipoyl)lysine; Enzyme N6-(dihydrolipoyl)lysine; [Dihydrolipoyllysine-residue acetyltransferase] S-acetyldihydrolipoyllysine

This pathway is Pyruvate metabolism - Serratia odorifera.
KEGG pathway sof00620
Class: Metabolism > Carbohydrate metabolism

Modules complete in this genome:
- Phosphate acetyltransferase-acetate kinase pathway, acetyl-CoA => acetate (M00579)
- CAM (Crassulacean acid metabolism), dark (M00168)
- Pyruvate oxidation, pyruvate => acetyl-CoA (M00307)

Related pathways:
- Glycolysis / Gluconeogenesis; Citrate cycle (TCA cycle); Fatty acid biosynthesis; Alanine, aspartate and glutamate metabolism; Glycine, serine and threonine metabolism; Valine, leucine and isoleucine biosynthesis; Lysine biosynthesis; Glyoxylate and dicarboxylate metabolism; Propanoate metabolism; Butanoate metabolism; Nicotinate and nicotinamide metabolism
